Nitrate reduction (assimilation) in Pedobacter cryophilus

Class: Nitrogen metabolism. Proteins placed by automatic annotation (unreviewed entries).

Other members. Genes: nirB (FA046_09560, A0A4V5NZL0)
